IMP biosynthesis via de novo pathway in Massilia timonae CCUG 45783

Class: Purine metabolism. Proteins placed by automatic annotation (unreviewed entries).

Sub-pathway: IMP from 5-formamido-1-(5-phospho-D-ribosyl)imidazole-4-carboxamide
Step 1 of 1: IMP cyclohydrolase (EC 3.5.4.10); phosphoribosylaminoimidazolecarboxamide formyltransferase (EC 2.1.2.3). Genes: purH (HMPREF9710_03114, K9D986)
  IMP + H2O = 5-formamido-1-(5-phospho-D-ribosyl)imidazole-4-carboxamide [RHEA:18445]
  (6R)-10-formyltetrahydrofolate + 5-amino-1-(5-phospho-beta-D-ribosyl)imidazole-4-carboxamide = 5-formamido-1-(5-phospho-D-ribosyl)imidazole-4-carboxamide + (6S)-5,6,7,8-tetrahydrofolate [RHEA:22192]

Sub-pathway: N(1)-(5-phospho-D-ribosyl)glycinamide from 5-phospho-alpha-D-ribose 1-diphosphate
Step 1 of 2: amidophosphoribosyltransferase (EC 2.4.2.14). Genes: purF (HMPREF9710_01998, K9DEL2)
  5-phospho-beta-D-ribosylamine + L-glutamate + diphosphate = 5-phospho-alpha-D-ribose 1-diphosphate + L-glutamine + H2O [RHEA:14905]
Step 2 of 2: phosphoribosylamine--glycine ligase (EC 6.3.4.13). Genes: purD (HMPREF9710_01641, K9DG77)
  5-phospho-beta-D-ribosylamine + glycine + ATP = N(1)-(5-phospho-beta-D-ribosyl)glycinamide + ADP + phosphate + H(+) [RHEA:17453]

Sub-pathway: N(2)-formyl-N(1)-(5-phospho-D-ribosyl)glycinamide from N(1)-(5-phospho-D-ribosyl)glycinamide (10-formyl THF route)
Step 1 of 1: phosphoribosylglycinamide formyltransferase 1 (EC 2.1.2.2). Genes: purN (HMPREF9710_01794, K9DEY5)
  N(1)-(5-phospho-beta-D-ribosyl)glycinamide + (6R)-10-formyltetrahydrofolate = N(2)-formyl-N(1)-(5-phospho-beta-D-ribosyl)glycinamide + (6S)-5,6,7,8-tetrahydrofolate + H(+) [RHEA:15053]

Sub-pathway: N(2)-formyl-N(1)-(5-phospho-D-ribosyl)glycinamide from N(1)-(5-phospho-D-ribosyl)glycinamide (formate route)
Step 1 of 1: phosphoribosylglycinamide formyltransferase 2 (EC 6.3.1.21). Genes: purT (HMPREF9710_02136, K9DCV6)
  N(1)-(5-phospho-beta-D-ribosyl)glycinamide + formate + ATP = N(2)-formyl-N(1)-(5-phospho-beta-D-ribosyl)glycinamide + ADP + phosphate + H(+) [RHEA:24829]

Sub-pathway: 5-amino-1-(5-phospho-D-ribosyl)imidazole from N(2)-formyl-N(1)-(5-phospho-D-ribosyl)glycinamide
Step 1 of 2: phosphoribosylformylglycinamidine synthase (EC 6.3.5.3). Genes: purL (HMPREF9710_04981, K9DQY0)
  N(2)-formyl-N(1)-(5-phospho-beta-D-ribosyl)glycinamide + L-glutamine + ATP + H2O = 2-formamido-N(1)-(5-O-phospho-beta-D-ribosyl)acetamidine + L-glutamate + ADP + phosphate + H(+) [RHEA:17129]
Step 2 of 2: phosphoribosylformylglycinamidine cyclo-ligase (EC 6.3.3.1). Genes: purM (HMPREF9710_01277, K9DFG0)
  2-formamido-N(1)-(5-O-phospho-beta-D-ribosyl)acetamidine + ATP = 5-amino-1-(5-phospho-beta-D-ribosyl)imidazole + ADP + phosphate + H(+) [RHEA:23032]

Sub-pathway: 5-amino-1-(5-phospho-D-ribosyl)imidazole-4-carboxylate from 5-amino-1-(5-phospho-D-ribosyl)imidazole (N5-CAIR route)
Step 1 of 2: 5-(carboxyamino)imidazole ribonucleotide synthase (EC 6.3.4.18). Genes: purK (HMPREF9710_01306, K9DGV2)
  5-amino-1-(5-phospho-beta-D-ribosyl)imidazole + hydrogencarbonate + ATP = 5-carboxyamino-1-(5-phospho-D-ribosyl)imidazole + ADP + phosphate + 2 H(+) [RHEA:19317]
Step 2 of 2: 5-(carboxyamino)imidazole ribonucleotide mutase (EC 5.4.99.18). Genes: purE (HMPREF9710_01305, K9DXV9)
  5-carboxyamino-1-(5-phospho-D-ribosyl)imidazole + H(+) = 5-amino-1-(5-phospho-D-ribosyl)imidazole-4-carboxylate [RHEA:13193]

Sub-pathway: 5-amino-1-(5-phospho-D-ribosyl)imidazole-4-carboxamide from 5-amino-1-(5-phospho-D-ribosyl)imidazole-4-carboxylate
Step 1 of 2: phosphoribosylaminoimidazolesuccinocarboxamide synthase (EC 6.3.2.6). Genes: purC (HMPREF9710_01304, K9DJP6)
  5-amino-1-(5-phospho-D-ribosyl)imidazole-4-carboxylate + L-aspartate + ATP = (2S)-2-[5-amino-1-(5-phospho-beta-D-ribosyl)imidazole-4-carboxamido]succinate + ADP + phosphate + 2 H(+) [RHEA:22628]
Step 2 of 2: adenylosuccinate lyase (EC 4.3.2.2). Genes: HMPREF9710_01175 (K9DFQ6)
  (2S)-2-[5-amino-1-(5-phospho-beta-D-ribosyl)imidazole-4-carboxamido]succinate = 5-amino-1-(5-phospho-beta-D-ribosyl)imidazole-4-carboxamide + fumarate [RHEA:23920]
  N(6)-(1,2-dicarboxyethyl)-AMP = fumarate + AMP [RHEA:16853]

Sub-pathway: formate from 10-formyl-5,6,7,8-tetrahydrofolate
Step 1 of 1: formyltetrahydrofolate deformylase (EC 3.5.1.10). Genes: purU (HMPREF9710_04703, K9DR92)
  (6R)-10-formyltetrahydrofolate + H2O = (6S)-5,6,7,8-tetrahydrofolate + formate + H(+) [RHEA:19833]
